TGFBR3 regulates TGF-beta signaling

Organism: Mus musculus
Source: Reactome R-MMU-9839389

Inferred computationally, by protein orthology, from the curated human pathway; names of forms and residue numbers follow that pathway's proteins.

PMID: 8391934, 8106553, 11323414

Parent pathway: Signaling by TGFBR3

Steps, following the curated links (steps without a link are placed after those that make their inputs):

Step 1. TGFBR3(1-783) binds to TGFB1,TGFB2
Reaction: TGFB1,TGFB2 + TGFBR3(21-851) -> TGFBR3(1-783):TGFB1,TGFB2
Location: extracellular region
Where:
  TGFB1,TGFB2 = any of TGFB1, TGFB2
  TGFBR3(1-783):TGFB1,TGFB2 = complex of TGFB1,TGFB2, TGFBR3(21-851)
PMID: 8106553
Follows, from another pathway: TGFBR3_mem cleavage by MMPs (in TGFBR3 PTM regulation)

Step 2. TGFB1,TGFB2 bind TGFBR3
Reaction: TGFB1,TGFB2 [extracellular region] + Tgfbr3 [plasma membrane] -> TGFB1,TGFB2:TGFBR3 [plasma membrane]
Negative regulators: TGFBR3(1-783):TGFB1,TGFB2 [extracellular region]
Where:
  TGFB1,TGFB2:TGFBR3 = complex of TGFB1,TGFB2, Tgfbr3
PMID: 11278442
Follows, from another pathway: TGFBR3 translocation to plasma membrane (in TGFBR3 PTM regulation)
Followed by: step 3, step 7

Step 3. TGFBR3 complex binds to TGFBR2
Reaction: TGFB1,TGFB2:TGFBR3 + TGFBR2 -> TGFB1,TGFB2:TGFBR3:TGFBR2
Location: plasma membrane
Where:
  TGFB1,TGFB2:TGFBR3:TGFBR2 = complex of TGFB1,TGFB2:TGFBR3, TGFBR2
PMID: 8391934, 11323414
Followed by: step 4

Step 4. TGFBR3 phosphorylation by TGFBR2 complex
Reaction: ATP [cytosol] + TGFB1,TGFB2:TGFBR3:TGFBR2 [plasma membrane] -> ADP [cytosol] + TGFB1,TGFB2:pTGFBR3:TGFBR2 [plasma membrane]
Catalyst: TGFB1:TGFBR2:TGFBR1 [plasma membrane], protein serine/threonine kinase activity (active unit: TGFBR2) (EC 2.7.11.-)
Where:
  TGFB1,TGFB2:pTGFBR3:TGFBR2 = complex of TGFB1,TGFB2, Tgfbr3, TGFBR2
  TGFB1:TGFBR2:TGFBR1 = complex of TGFBR2 homodimer, Dimeric TGFB1, TGFBR1 homodimer
  TGFBR2 homodimer = complex of 2 TGFBR2
  Dimeric TGFB1 = complex of 2 TGFB1
  TGFBR1 homodimer = complex of 2 TGFBR1
PMID: 12958365
Followed by: step 5

Step 5. TGFBR3 binding to ARRB1/2
Reaction: ARRB [cytosol] + TGFB1,TGFB2:pTGFBR3:TGFBR2 [plasma membrane] -> pTGFBR3-complex:ARRB [plasma membrane]
Where:
  ARRB = any of Arrb1, ARRB2
  pTGFBR3-complex:ARRB = complex of ARRB, TGFB1,TGFB2:pTGFBR3:TGFBR2
PMID: 12958365
Followed by: step 6

Step 6. Endocytosis of TGFBR3:ARRB complex
Reaction: pTGFBR3-complex:ARRB [plasma membrane] -> pTGFBR3-complex:ARBB_endo [endocytic vesicle membrane]
Where:
  pTGFBR3-complex:ARBB_endo = complex of ARRB1, ARRB2, TGFB1,TGFB2:pTGFBR3:TGFBR2
PMID: 12958365

Step 7. TGFBR3 binding to GIPC1
Reaction: TGFB1,TGFB2:TGFBR3 [plasma membrane] + GIPC1 [cytoplasm] -> TGFB1,TGFB2:TGFBR3:GIPC1 [cytoplasmic side of plasma membrane]
Where:
  TGFB1,TGFB2:TGFBR3:GIPC1 = complex of TGFB1,TGFB2:TGFBR3, GIPC1
PMID: 11546783

Step 8. TGFBR3 degradation (degradation)
Reaction: Tgfbr3 -> (degraded)
Location: plasma membrane
Negative regulators: TGFB1,TGFB2:TGFBR3:GIPC1 [cytoplasmic side of plasma membrane]
PMID: 11546783
Follows, from another pathway: TGFBR3 translocation to plasma membrane (in TGFBR3 PTM regulation)

Members (8): Arrb1, Arrb2, Gipc1, Tgfb1, Tgfb2, Tgfbr1, Tgfbr2, Tgfbr3